Glycolysis in Tanticharoenia sakaeratensis NBRC 103193

Class: Carbohydrate degradation. Proteins placed by automatic annotation (unreviewed entries).

Sub-pathway: D-glyceraldehyde 3-phosphate and glycerone phosphate from D-glucose
Step 2 of 4: glucose-6-phosphate isomerase (EC 5.3.1.9). Genes: tal (Tasa_017_021, A0A0D6MLE9)
  alpha-D-glucose 6-phosphate = beta-D-fructose 6-phosphate [RHEA:11816]
Step 4 of 4: fructose-bisphosphate aldolase (EC 4.1.2.13). Genes: Tasa_058_019 (A0A0D6MQT3)
  beta-D-fructose 1,6-bisphosphate = D-glyceraldehyde 3-phosphate + dihydroxyacetone phosphate [RHEA:14729]

Sub-pathway: D-glyceraldehyde 3-phosphate from glycerone phosphate
Step 1 of 1: triose-phosphate isomerase (EC 5.3.1.1). Genes: tpiA (Tasa_009_141, A0A0D6MIN6), Tasa_021_007 (A0A0D6MLV4)
  D-glyceraldehyde 3-phosphate = dihydroxyacetone phosphate [RHEA:18585]

Sub-pathway: pyruvate from D-glyceraldehyde 3-phosphate
Step 2 of 5: phosphoglycerate kinase (EC 2.7.2.3). Genes: pgk (Tasa_001_013, A0A0D6MHE9)
  (2R)-3-phosphoglycerate + ATP = (2R)-3-phospho-glyceroyl phosphate + ADP [RHEA:14801]
Step 3 of 5: phosphoglycerate mutase (2,3-diphosphoglycerate-dependent) (EC 5.4.2.11); phosphoglycerate mutase (2,3-diphosphoglycerate-independent) (EC 5.4.2.12). Genes: gpmI (Tasa_010_207, A0A0D6MJL2)
  (2R)-2-phosphoglycerate = (2R)-3-phosphoglycerate [RHEA:15901]
Step 4 of 5: phosphopyruvate hydratase (EC 4.2.1.11). Genes: eno (Tasa_009_136, A0A0D6MIN1)
  (2R)-2-phosphoglycerate = phosphoenolpyruvate + H2O [RHEA:10164]
Step 5 of 5: pyruvate kinase (EC 2.7.1.40). Genes: Tasa_010_023 (A0A0D6MJ10)
  pyruvate + ATP = phosphoenolpyruvate + ADP + H(+) [RHEA:18157]

Not placed at a step:
Other members. Genes: Tasa_017_065 (A0A0D6MKL4)
